Organism: Avicennia marina
Source: MapMan bin assignment (PLAZA 5.0)

Genes assigned to this bin (1):
- MSTRG.20446

MapMan bin: RNA biosynthesis > RNA polymerase II-dependent transcription > transcription co-activation > MEDIATOR complex > tail module > component MED14
Identifier: 15.3.4.4.3.4
Parent bin: RNA biosynthesis > RNA polymerase II-dependent transcription > transcription co-activation > MEDIATOR complex > tail module
